MapMan bin: RNA biosynthesis > transcriptional regulation (part 3 of 3)
Species: Lupinus albus
Database: MapMan bin assignment (PLAZA 5.0)
Identifier: 15.5
Parent bin: RNA biosynthesis
Child terms with annotated genes: RNA biosynthesis > transcriptional regulation > C2C2 transcription factor superfamily (161); RNA biosynthesis > transcriptional regulation > transcription factor (E2F) (12); RNA biosynthesis > transcriptional regulation > transcription factor (EIL) (11); RNA biosynthesis > transcriptional regulation > transcription factor (GRAS) (53); RNA biosynthesis > transcriptional regulation > transcription factor (HSF) (35); RNA biosynthesis > transcriptional regulation > transcription factor (MADS/AGL) (135); RNA biosynthesis > transcriptional regulation > transcription factor (C2H2-ZF) (186); RNA biosynthesis > transcriptional regulation > transcription factor (C3H-ZF) (68); RNA biosynthesis > transcriptional regulation > transcription factor (NAC) (125); RNA biosynthesis > transcriptional regulation > transcription factor (SBP) (36); RNA biosynthesis > transcriptional regulation > transcription factor (TCP) (39); RNA biosynthesis > transcriptional regulation > MYB  transcription factor superfamily (324); RNA biosynthesis > transcriptional regulation > transcription factor (Trihelix) (41); RNA biosynthesis > transcriptional regulation > transcription factor (TUB) (18); RNA biosynthesis > transcriptional regulation > WRKY transcription factor activity (131); RNA biosynthesis > transcriptional regulation > transcription factor (ARR-B) (14); RNA biosynthesis > transcriptional regulation > transcription factor (AS2/LOB) (71); RNA biosynthesis > transcriptional regulation > transcription factor (ARID) (6); RNA biosynthesis > transcriptional regulation > transcription factor (CAMTA) (12); RNA biosynthesis > transcriptional regulation > transcription factor (ELF3) (4); RNA biosynthesis > transcriptional regulation > transcription factor (GeBP) (7); RNA biosynthesis > transcriptional regulation > transcription factor (PHD) (12); RNA biosynthesis > transcriptional regulation > Homeobox  transcription factor superfamily (208); RNA biosynthesis > transcriptional regulation > transcription factor (bHLH) (265); RNA biosynthesis > transcriptional regulation > transcription factor (S1Fa) (5); RNA biosynthesis > transcriptional regulation > transcription factor (BBR/BPC) (11); RNA biosynthesis > transcriptional regulation > transcription factor (BSD) (15); RNA biosynthesis > transcriptional regulation > transcription factor (VOZ) (4); RNA biosynthesis > transcriptional regulation > transcription factor (OFP) (30); RNA biosynthesis > transcriptional regulation > phosphatase-type transcription factor (DBP) (13); RNA biosynthesis > transcriptional regulation > transcription factor (BZR) (13); RNA biosynthesis > transcriptional regulation > transcription factor (LFY) (6); RNA biosynthesis > transcriptional regulation > transcription factor (LIM) (21); RNA biosynthesis > transcriptional regulation > bZIP  transcription factor superfamily (128); RNA biosynthesis > transcriptional regulation > transcription factor (HRT) (1); RNA biosynthesis > transcriptional regulation > transcription factor (PLATZ) (23); RNA biosynthesis > transcriptional regulation > transcription factor (ULT) (4); RNA biosynthesis > transcriptional regulation > transcription factor (TIFY) (22); RNA biosynthesis > transcriptional regulation > transcription factor (FRS/FRF) (28); RNA biosynthesis > transcriptional regulation > transcription factor (SRS) (12); RNA biosynthesis > transcriptional regulation > transcription factor (SAP) (1); RNA biosynthesis > transcriptional regulation > transcription factor (HUA2) (6); RNA biosynthesis > transcriptional regulation > transcription factor (DPB3) (2); RNA biosynthesis > transcriptional regulation > NF-Y transcription factor complex (42); RNA biosynthesis > transcriptional regulation > B3  transcription factor superfamily (88); RNA biosynthesis > transcriptional regulation > GRF-GIF transcription factor complex (27); RNA biosynthesis > transcriptional regulation > transcriptional repression (61); RNA biosynthesis > transcriptional regulation > transcriptional co-activator (BET/GTE) (17); RNA biosynthesis > transcriptional regulation > transcriptional co-activator (P15) (3); RNA biosynthesis > transcriptional regulation > transcriptional co-regulator (Pirin) (3); RNA biosynthesis > transcriptional regulation > NIN-like  transcription factor superfamily (16); RNA biosynthesis > transcriptional regulation > AP2/ERF  transcription factor superfamily (207); RNA biosynthesis > transcriptional regulation > AHL transcription factor superfamily (60); RNA biosynthesis > transcriptional regulation > transcription factor (TCX/CPP) (10)

RNA biosynthesis > transcriptional regulation > transcription factor (S1Fa) (5):
- Lalb_Chr01g0018961
- Lalb_Chr02g0156271
- Lalb_Chr20g0112831
- Lalb_Chr21g0314731
- Lalb_Chr25g0289191

RNA biosynthesis > transcriptional regulation > transcription factor (BBR/BPC) (11):
- Lalb_Chr07g0183681
- Lalb_Chr07g0187961
- Lalb_Chr08g0246101
- Lalb_Chr11g0062031
- Lalb_Chr12g0209291
- Lalb_Chr13g0292451
- Lalb_Chr13g0297081
- Lalb_Chr14g0370461
- Lalb_Chr16g0386901
- Lalb_Chr22g0353641
- Lalb_Chr23g0266271

RNA biosynthesis > transcriptional regulation > transcription factor (BSD) (15):
Lalb_Chr02g0142921, Lalb_Chr05g0213801, Lalb_Chr06g0163161, Lalb_Chr07g0179291, Lalb_Chr08g0245241, Lalb_Chr09g0323691, Lalb_Chr10g0099181, Lalb_Chr11g0062951, Lalb_Chr12g0197381, Lalb_Chr12g0209681, Lalb_Chr13g0301541, Lalb_Chr16g0378961, Lalb_Chr17g0341481, Lalb_Chr18g0055961, Lalb_Chr21g0306611

RNA biosynthesis > transcriptional regulation > transcription factor (VOZ) (4):
Lalb_Chr01g0005871, Lalb_Chr03g0029721, Lalb_Chr15g0089621, Lalb_Chr16g0384121

RNA biosynthesis > transcriptional regulation > transcription factor (OFP) (30):
Lalb_Chr04g0262671, Lalb_Chr02g0154621, Lalb_Chr06g0162911, Lalb_Chr21g0313601, Lalb_Chr19g0124041, Lalb_Chr07g0190501, Lalb_Chr16g0388201, Lalb_Chr04g0251791, Lalb_Chr25g0288111, Lalb_Chr15g0085931, Lalb_Chr02g0142671, Lalb_Chr14g0373391, Lalb_Chr20g0111481, Lalb_Chr25g0279661, Lalb_Chr03g0028321, Lalb_Chr01g0023681, Lalb_Chr09g0331181, Lalb_Chr12g0207621, Lalb_Chr22g0351291, Lalb_Chr05g0222871, Lalb_Chr21g0309071, Lalb_Chr12g0196011, Lalb_Chr06g0166271, Lalb_Chr20g0111501, Lalb_Chr02g0154641,
Lalb_Chr24g0393421, Lalb_Chr18g0054811, Lalb_Chr17g0345601, Lalb_Chr12g0204921, Lalb_Chr25g0288101

RNA biosynthesis > transcriptional regulation > phosphatase-type transcription factor (DBP) (13):
Lalb_Chr02g0147001, Lalb_Chr21g0309761, Lalb_Chr08g0233651, Lalb_Chr05g0214871, Lalb_Chr07g0179471, Lalb_Chr07g0181851, Lalb_Chr16g0380131, Lalb_Chr09g0324771, Lalb_Chr13g0301231, Lalb_Chr12g0200741, Lalb_Chr13g0298781, Lalb_Chr08g0243871, Lalb_Chr23g0268851

RNA biosynthesis > transcriptional regulation > transcription factor (BZR) (13):
- Lalb_Chr01g0011511
- Lalb_Chr24g0401651
- Lalb_Chr20g0109101
- Lalb_Chr16g0391771
- Lalb_Chr05g0212971
- Lalb_Chr09g0322641
- Lalb_Chr14g0369101
- Lalb_Chr22g0355411
- Lalb_Chr25g0285701
- Lalb_Chr23g0266671
- Lalb_Chr01g0016481
- Lalb_Chr11g0062391
- Lalb_Chr25g0285691

RNA biosynthesis > transcriptional regulation > transcription factor (LFY) (6):
Lalb_Chr07g0183831, Lalb_Chr12g0202551, Lalb_Chr11g0069141, Lalb_Chr11g0069151, Lalb_Chr12g0202561, Lalb_Chr07g0183841

RNA biosynthesis > transcriptional regulation > transcription factor (LIM) (21):
- Lalb_Chr01g0021041
- Lalb_Chr02g0144961
- Lalb_Chr04g0256751
- Lalb_Chr05g0224921
- Lalb_Chr06g0165071
- Lalb_Chr08g0245561
- Lalb_Chr09g0333301
- Lalb_Chr10g0097201
- Lalb_Chr12g0201461
- Lalb_Chr14g0368161
- Lalb_Chr15g0084351
- Lalb_Chr17g0339851
- Lalb_Chr18g0052771
- Lalb_Chr19g0127001
- Lalb_Chr19g0127011
- Lalb_Chr20g0116641
- Lalb_Chr20g0116651
- Lalb_Chr21g0308021
- Lalb_Chr21g0308031
- Lalb_Chr22g0355681
- Lalb_Chr24g0399481

RNA biosynthesis > transcriptional regulation > bZIP  transcription factor superfamily (128):
Lalb_Chr01g0007601 Lalb_Chr14g0369741 Lalb_Chr05g0215701 Lalb_Chr19g0124611 Lalb_Chr19g0132991 Lalb_Chr22g0355761 Lalb_Chr11g0063011 Lalb_Chr09g0325441 Lalb_Chr13g0296111 Lalb_Chr10g0099381 Lalb_Chr11g0067811 Lalb_Chr16g0381001 Lalb_Chr16g0384771 Lalb_Chr23g0266501 Lalb_Chr14g0365831 Lalb_Chr23g0265311 Lalb_Chr18g0047641 Lalb_Chr04g0261701 Lalb_Chr20g0109421 Lalb_Chr22g0357801 Lalb_Chr07g0189281 Lalb_Chr03g0032131 Lalb_Chr10g0100161 Lalb_Chr07g0185821 Lalb_Chr02g0156491
Lalb_Chr25g0288361 Lalb_Chr08g0241791 Lalb_Chr03g0029801 Lalb_Chr02g0141391 Lalb_Chr10g0102061 Lalb_Chr01g0007361 Lalb_Chr13g0295631 Lalb_Chr01g0004841 Lalb_Chr08g0245401 Lalb_Chr24g0392951 Lalb_Chr09g0333611 Lalb_Chr14g0367281 Lalb_Chr01g0005911 Lalb_Chr14g0368081 Lalb_Chr03g0036251 Lalb_Chr13g0302631 Lalb_Chr17g0341991 Lalb_Chr19g0129191 Lalb_Chr24g0398781 Lalb_Chr23g0270741 Lalb_Chr25g0285841 Lalb_Chr03g0025171 Lalb_Chr10g0092521 Lalb_Chr04g0254801 Lalb_Chr18g0049281
Lalb_Chr23g0269321 Lalb_Chr22g0358261 Lalb_Chr19g0136511 Lalb_Chr25g0286131 Lalb_Chr08g0246111 Lalb_Chr21g0309581 Lalb_Chr12g0205211 Lalb_Chr15g0085861 Lalb_Chr19g0132611 Lalb_Chr18g0054581 Lalb_Chr08g0231281 Lalb_Chr16g0377411 Lalb_Chr14g0372521 Lalb_Chr04g0249601 Lalb_Chr19g0139081 Lalb_Chr19g0138381 Lalb_Chr14g0369501 Lalb_Chr02g0157611 Lalb_Chr25g0282651 Lalb_Chr19g0138811 Lalb_Chr06g0173681 Lalb_Chr14g0365181 Lalb_Chr19g0135001 Lalb_Chr09g0328371 Lalb_Chr02g0146811
Lalb_Chr11g0062621 Lalb_Chr00c36g0408731 Lalb_Chr08g0243411 Lalb_Chr12g0204531 Lalb_Chr21g0318101 Lalb_Chr24g0400011 Lalb_Chr22g0354591 Lalb_Chr03g0035241 Lalb_Chr24g0400521 Lalb_Chr06g0168061 Lalb_Chr02g0158621 Lalb_Chr23g0272241 Lalb_Chr01g0023021 Lalb_Chr10g0099881 Lalb_Chr09g0334641 Lalb_Chr03g0025301 Lalb_Chr21g0317361 Lalb_Chr17g0345621 Lalb_Chr22g0352071 Lalb_Chr01g0002341 Lalb_Chr22g0354431 Lalb_Chr21g0305521 Lalb_Chr06g0161641 Lalb_Chr02g0148821 Lalb_Chr17g0342241
Lalb_Chr07g0184341 Lalb_Chr17g0338181 Lalb_Chr14g0365961 Lalb_Chr01g0001901 Lalb_Chr01g0003111 Lalb_Chr21g0316711 Lalb_Chr24g0396771 Lalb_Chr03g0030941 Lalb_Chr09g0323741 Lalb_Chr11g0062201 Lalb_Chr15g0086121 Lalb_Chr22g0357441 Lalb_Chr08g0246681 Lalb_Chr12g0202961 Lalb_Chr15g0090721 Lalb_Chr04g0255291 Lalb_Chr06g0166861 Lalb_Chr18g0054221 Lalb_Chr14g0365581 Lalb_Chr03g0032521 Lalb_Chr07g0186521 Lalb_Chr05g0227641 Lalb_Chr09g0321511 Lalb_Chr16g0378971 Lalb_Chr19g0125631
Lalb_Chr20g0112081 Lalb_Chr06g0174801 Lalb_Chr04g0251751

RNA biosynthesis > transcriptional regulation > transcription factor (HRT) (1):
Lalb_Chr24g0393831

RNA biosynthesis > transcriptional regulation > transcription factor (PLATZ) (23):
Lalb_Chr20g0114251, Lalb_Chr20g0114261, Lalb_Chr19g0140041, Lalb_Chr09g0325601, Lalb_Chr16g0381311, Lalb_Chr18g0052201, Lalb_Chr03g0027801, Lalb_Chr05g0216001, Lalb_Chr13g0301291, Lalb_Chr10g0104231, Lalb_Chr21g0315261, Lalb_Chr14g0374361, Lalb_Chr02g0155441, Lalb_Chr10g0104221, Lalb_Chr17g0345981, Lalb_Chr22g0350461, Lalb_Chr09g0330761, Lalb_Chr15g0083861, Lalb_Chr05g0222061, Lalb_Chr19g0127361, Lalb_Chr17g0345991, Lalb_Chr07g0179421, Lalb_Chr01g0021401

RNA biosynthesis > transcriptional regulation > transcription factor (ULT) (4):
- Lalb_Chr01g0005401
- Lalb_Chr03g0029231
- Lalb_Chr19g0134441
- Lalb_Chr22g0356401

RNA biosynthesis > transcriptional regulation > transcription factor (TIFY) (22):
- Lalb_Chr22g0353501
- Lalb_Chr15g0086781
- Lalb_Chr04g0253721
- Lalb_Chr08g0232941
- Lalb_Chr05g0222291
- Lalb_Chr18g0044941
- Lalb_Chr08g0243831
- Lalb_Chr09g0324131
- Lalb_Chr12g0200271
- Lalb_Chr12g0200421
- Lalb_Chr08g0232721
- Lalb_Chr23g0276321
- Lalb_Chr16g0387701
- Lalb_Chr13g0299341
- Lalb_Chr18g0055361
- Lalb_Chr11g0074131
- Lalb_Chr23g0268881
- Lalb_Chr10g0101351
- Lalb_Chr07g0181301
- Lalb_Chr14g0370641
- Lalb_Chr05g0214211
- Lalb_Chr17g0343481

RNA biosynthesis > transcriptional regulation > transcription factor (FRS/FRF) (28):
- Lalb_Chr24g0396861
- Lalb_Chr03g0026091
- Lalb_Chr20g0119861
- Lalb_Chr03g0032401
- Lalb_Chr15g0087241
- Lalb_Chr14g0372481
- Lalb_Chr18g0057701
- Lalb_Chr22g0352111
- Lalb_Chr18g0057691
- Lalb_Chr24g0396991
- Lalb_Chr20g0110511
- Lalb_Chr24g0396821
- Lalb_Chr06g0165281
- Lalb_Chr15g0090851
- Lalb_Chr01g0008281
- Lalb_Chr09g0324891
- Lalb_Chr19g0132621
- Lalb_Chr09g0328201
- Lalb_Chr15g0080041
- Lalb_Chr18g0057161
- Lalb_Chr12g0210081
- Lalb_Chr20g0118301
- Lalb_Chr20g0121001
- Lalb_Chr19g0126221
- Lalb_Chr09g0328211
- Lalb_Chr10g0105861
- Lalb_Chr10g0107721
- Lalb_Chr20g0119871

RNA biosynthesis > transcriptional regulation > transcription factor (SRS) (12):
Lalb_Chr22g0354481 Lalb_Chr11g0062101 Lalb_Chr17g0347951 Lalb_Chr16g0377691 Lalb_Chr24g0398801 Lalb_Chr01g0002291 Lalb_Chr14g0369671 Lalb_Chr23g0266341 Lalb_Chr04g0249201 Lalb_Chr09g0322101 Lalb_Chr10g0106301 Lalb_Chr03g0032631

RNA biosynthesis > transcriptional regulation > transcription factor (SAP) (1):
- Lalb_Chr10g0107581

RNA biosynthesis > transcriptional regulation > transcription factor (HUA2) (6):
Lalb_Chr02g0142881, Lalb_Chr03g0024751, Lalb_Chr17g0337851, Lalb_Chr19g0139411, Lalb_Chr21g0306551, Lalb_Chr25g0290251

RNA biosynthesis > transcriptional regulation > transcription factor (DPB3) (2):
- Lalb_Chr01g0004241
- Lalb_Chr08g0230661

RNA biosynthesis > transcriptional regulation > NF-Y transcription factor complex (42):
Lalb_Chr00c44g0412651, Lalb_Chr00c44g0412661, Lalb_Chr01g0017821, Lalb_Chr02g0148201, Lalb_Chr02g0148321, Lalb_Chr02g0153621, Lalb_Chr02g0154401, Lalb_Chr03g0034101, Lalb_Chr04g0260821, Lalb_Chr04g0263331, Lalb_Chr06g0167781, Lalb_Chr06g0171371, Lalb_Chr06g0172671, Lalb_Chr06g0176741, Lalb_Chr07g0184841, Lalb_Chr08g0232481, Lalb_Chr10g0094761, Lalb_Chr10g0107411, Lalb_Chr11g0068581, Lalb_Chr11g0074351, Lalb_Chr12g0195941, Lalb_Chr12g0200021, Lalb_Chr12g0203091, Lalb_Chr13g0295531, Lalb_Chr13g0296661,
Lalb_Chr13g0303701, Lalb_Chr13g0304371, Lalb_Chr15g0077171, Lalb_Chr15g0082541, Lalb_Chr15g0088221, Lalb_Chr17g0337751, Lalb_Chr17g0343551, Lalb_Chr17g0348951, Lalb_Chr18g0045561, Lalb_Chr18g0050461, Lalb_Chr20g0112941, Lalb_Chr20g0115211, Lalb_Chr20g0120051, Lalb_Chr21g0312601, Lalb_Chr23g0273601, Lalb_Chr25g0284551, Lalb_Chr25g0287931

RNA biosynthesis > transcriptional regulation > B3  transcription factor superfamily (88):
- Lalb_Chr03g0041991
- Lalb_Chr07g0181321
- Lalb_Chr08g0245601
- Lalb_Chr17g0345821
- Lalb_Chr20g0117141
- Lalb_Chr15g0083841
- Lalb_Chr03g0042391
- Lalb_Chr06g0162381
- Lalb_Chr10g0102021
- Lalb_Chr06g0170231
- Lalb_Chr17g0345811
- Lalb_Chr18g0044561
- Lalb_Chr04g0254901
- Lalb_Chr25g0288171
- Lalb_Chr04g0261481
- Lalb_Chr22g0355281
- Lalb_Chr20g0122251
- Lalb_Chr21g0314901
- Lalb_Chr20g0123841
- Lalb_Chr15g0085411
- Lalb_Chr01g0004211
- Lalb_Chr07g0181331
- Lalb_Chr17g0341901
- Lalb_Chr10g0100951
- Lalb_Chr03g0027201
- Lalb_Chr11g0069241
- Lalb_Chr04g0254101
- Lalb_Chr14g0368921
- Lalb_Chr03g0035931
- Lalb_Chr19g0129751
- Lalb_Chr08g0232751
- Lalb_Chr06g0164521
- Lalb_Chr24g0394481
- Lalb_Chr01g0003031
- Lalb_Chr14g0374611
- Lalb_Chr20g0117341
- Lalb_Chr13g0297001
- Lalb_Chr02g0156141
- Lalb_Chr15g0086651
- Lalb_Chr15g0089651
- Lalb_Chr09g0330841
- Lalb_Chr19g0138491
- Lalb_Chr20g0117151
- Lalb_Chr17g0343111
- Lalb_Chr23g0270791
- Lalb_Chr15g0090101
- Lalb_Chr01g0017931
- Lalb_Chr02g0154711
- Lalb_Chr01g0022611
- Lalb_Chr19g0137191
- Lalb_Chr11g0065641
- Lalb_Chr17g0345631
- Lalb_Chr15g0085751
- Lalb_Chr20g0121491
- Lalb_Chr15g0078791
- Lalb_Chr07g0183771
- Lalb_Chr17g0345691
- Lalb_Chr22g0350271
- Lalb_Chr22g0354411
- Lalb_Chr18g0044781
- Lalb_Chr21g0306111
- Lalb_Chr22g0355291
- Lalb_Chr23g0267011
- Lalb_Chr14g0369771
- Lalb_Chr08g0237501
- Lalb_Chr14g0363941
- Lalb_Chr18g0055161
- Lalb_Chr09g0329091
- Lalb_Chr12g0206551
- Lalb_Chr10g0103791
- Lalb_Chr02g0151741
- Lalb_Chr09g0330831
- Lalb_Chr01g0022481
- Lalb_Chr07g0190391
- Lalb_Chr12g0207721
- Lalb_Chr13g0294041
- Lalb_Chr18g0059911
- Lalb_Chr13g0299311
- Lalb_Chr24g0399131
- Lalb_Chr11g0074091
- Lalb_Chr12g0202461
- Lalb_Chr18g0054211
- Lalb_Chr23g0266231
- Lalb_Chr21g0307651
- Lalb_Chr00c02g0404151
- Lalb_Chr15g0076331
- Lalb_Chr15g0076611
- Lalb_Chr25g0283031

RNA biosynthesis > transcriptional regulation > GRF-GIF transcription factor complex (27):
Lalb_Chr09g0325311 Lalb_Chr25g0281311 Lalb_Chr21g0311081 Lalb_Chr22g0355791 Lalb_Chr06g0168171 Lalb_Chr09g0320071 Lalb_Chr14g0368051 Lalb_Chr07g0181111 Lalb_Chr08g0239781 Lalb_Chr17g0342941 Lalb_Chr18g0044001 Lalb_Chr12g0208411 Lalb_Chr05g0228851 Lalb_Chr08g0232551 Lalb_Chr16g0380811 Lalb_Chr23g0271871 Lalb_Chr13g0299501 Lalb_Chr08g0245191 Lalb_Chr25g0288591 Lalb_Chr11g0067311 Lalb_Chr20g0112111 Lalb_Chr13g0297321 Lalb_Chr22g0355801 Lalb_Chr11g0067281 Lalb_Chr10g0100811
Lalb_Chr04g0254231 Lalb_Chr13g0291671

RNA biosynthesis > transcriptional regulation > transcriptional repression (61):
Lalb_Chr19g0131051, Lalb_Chr04g0260561, Lalb_Chr14g0373901, Lalb_Chr12g0209841, Lalb_Chr08g0243861, Lalb_Chr13g0301681, Lalb_Chr23g0271321, Lalb_Chr15g0089731, Lalb_Chr20g0121361, Lalb_Chr17g0341231, Lalb_Chr18g0059091, Lalb_Chr12g0198071, Lalb_Chr25g0286021, Lalb_Chr01g0013681, Lalb_Chr05g0223051, Lalb_Chr22g0356801, Lalb_Chr16g0388041, Lalb_Chr15g0077541, Lalb_Chr14g0373891, Lalb_Chr07g0182241, Lalb_Chr18g0059501, Lalb_Chr12g0197231, Lalb_Chr06g0167591, Lalb_Chr07g0179111, Lalb_Chr20g0121721,
Lalb_Chr12g0198041, Lalb_Chr23g0268871, Lalb_Chr03g0041771, Lalb_Chr22g0352641, Lalb_Chr19g0131041, Lalb_Chr03g0036201, Lalb_Chr01g0022341, Lalb_Chr01g0010231, Lalb_Chr11g0063901, Lalb_Chr10g0098911, Lalb_Chr13g0301711, Lalb_Chr08g0240841, Lalb_Chr11g0066371, Lalb_Chr07g0179101, Lalb_Chr01g0013671, Lalb_Chr20g0121121, Lalb_Chr25g0286831, Lalb_Chr19g0131031, Lalb_Chr10g0092861, Lalb_Chr23g0276911, Lalb_Chr18g0059231, Lalb_Chr03g0041761, Lalb_Chr15g0089411, Lalb_Chr21g0304771, Lalb_Chr21g0310461,
Lalb_Chr05g0223111, Lalb_Chr01g0005921, Lalb_Chr12g0201091, Lalb_Chr19g0134981, Lalb_Chr03g0029811, Lalb_Chr16g0388081, Lalb_Chr13g0302231, Lalb_Chr09g0330291, Lalb_Chr12g0209701, Lalb_Chr03g0031011, Lalb_Chr22g0350781

RNA biosynthesis > transcriptional regulation > transcriptional co-activator (BET/GTE) (17):
Lalb_Chr23g0273531, Lalb_Chr19g0134961, Lalb_Chr13g0295421, Lalb_Chr12g0204811, Lalb_Chr15g0090261, Lalb_Chr16g0383081, Lalb_Chr18g0060291, Lalb_Chr05g0229061, Lalb_Chr15g0083611, Lalb_Chr14g0363131, Lalb_Chr03g0036001, Lalb_Chr01g0005961, Lalb_Chr14g0367361, Lalb_Chr11g0069671, Lalb_Chr20g0117661, Lalb_Chr19g0129591, Lalb_Chr18g0055071

RNA biosynthesis > transcriptional regulation > transcriptional co-activator (P15) (3):
Lalb_Chr15g0076301 Lalb_Chr08g0238181 Lalb_Chr09g0332241

RNA biosynthesis > transcriptional regulation > transcriptional co-regulator (Pirin) (3):
Lalb_Chr02g0144501, Lalb_Chr06g0164611, Lalb_Chr10g0107251

RNA biosynthesis > transcriptional regulation > NIN-like  transcription factor superfamily (16):
Lalb_Chr11g0066951 Lalb_Chr13g0303231 Lalb_Chr08g0244871 Lalb_Chr04g0246951 Lalb_Chr23g0265751 Lalb_Chr07g0178071 Lalb_Chr19g0138421 Lalb_Chr09g0321211 Lalb_Chr08g0246441 Lalb_Chr02g0141111 Lalb_Chr10g0107661 Lalb_Chr24g0396651 Lalb_Chr11g0066961 Lalb_Chr08g0240161 Lalb_Chr19g0132651 Lalb_Chr16g0391621

RNA biosynthesis > transcriptional regulation > AP2/ERF  transcription factor superfamily (207):
Lalb_Chr05g0213381, Lalb_Chr06g0160961, Lalb_Chr04g0254901, Lalb_Chr23g0271441, Lalb_Chr04g0248211, Lalb_Chr12g0197961, Lalb_Chr12g0203731, Lalb_Chr17g0344111, Lalb_Chr10g0092231, Lalb_Chr11g0069161, Lalb_Chr13g0296331, Lalb_Chr13g0298191, Lalb_Chr16g0388731, Lalb_Chr16g0386531, Lalb_Chr08g0240641, Lalb_Chr14g0371771, Lalb_Chr01g0010641, Lalb_Chr09g0324281, Lalb_Chr22g0355021, Lalb_Chr16g0378631, Lalb_Chr04g0262881, Lalb_Chr05g0225081, Lalb_Chr04g0254391, Lalb_Chr02g0150491, Lalb_Chr04g0261191,
Lalb_Chr18g0055601, Lalb_Chr08g0246001, Lalb_Chr14g0372191, Lalb_Chr23g0267641, Lalb_Chr02g0150511, Lalb_Chr04g0250401, Lalb_Chr21g0308961, Lalb_Chr06g0164521, Lalb_Chr18g0059441, Lalb_Chr25g0281251, Lalb_Chr10g0103821, Lalb_Chr05g0211381, Lalb_Chr06g0168521, Lalb_Chr10g0099991, Lalb_Chr21g0304931, Lalb_Chr24g0394401, Lalb_Chr05g0221051, Lalb_Chr02g0146021, Lalb_Chr12g0201171, Lalb_Chr14g0374031, Lalb_Chr02g0151741, Lalb_Chr05g0216551, Lalb_Chr04g0262421, Lalb_Chr16g0381611, Lalb_Chr15g0086951,
Lalb_Chr01g0019681, Lalb_Chr20g0110851, Lalb_Chr20g0110541, Lalb_Chr04g0253851, Lalb_Chr03g0036461, Lalb_Chr12g0202541, Lalb_Chr17g0347211, Lalb_Chr06g0169771, Lalb_Chr15g0076731, Lalb_Chr05g0224291, Lalb_Chr03g0032391, Lalb_Chr05g0218631, Lalb_Chr04g0251721, Lalb_Chr23g0268551, Lalb_Chr23g0272861, Lalb_Chr24g0398851, Lalb_Chr13g0300191, Lalb_Chr19g0126641, Lalb_Chr08g0241941, Lalb_Chr20g0121631, Lalb_Chr14g0364571, Lalb_Chr19g0130181, Lalb_Chr02g0157201, Lalb_Chr02g0152371, Lalb_Chr01g0009751,
Lalb_Chr11g0063571, Lalb_Chr06g0169351, Lalb_Chr19g0129001, Lalb_Chr12g0197461, Lalb_Chr19g0128231, Lalb_Chr09g0326091, Lalb_Chr16g0390641, Lalb_Chr05g0225071, Lalb_Chr09g0323311, Lalb_Chr25g0288611, Lalb_Chr14g0366811, Lalb_Chr21g0311481, Lalb_Chr09g0320671, Lalb_Chr22g0355821, Lalb_Chr14g0374861, Lalb_Chr13g0301831, Lalb_Chr16g0376711, Lalb_Chr10g0101161, Lalb_Chr22g0356501, Lalb_Chr17g0342741, Lalb_Chr12g0200291, Lalb_Chr10g0107121, Lalb_Chr14g0376121, Lalb_Chr09g0332531, Lalb_Chr19g0132571,
Lalb_Chr07g0186551, Lalb_Chr09g0323291, Lalb_Chr07g0195451, Lalb_Chr08g0244311, Lalb_Chr06g0173831, Lalb_Chr06g0170231, Lalb_Chr17g0348691, Lalb_Chr11g0064491, Lalb_Chr23g0276991, Lalb_Chr01g0013601, Lalb_Chr04g0263491, Lalb_Chr10g0102251, Lalb_Chr16g0386541, Lalb_Chr18g0059111, Lalb_Chr02g0152351, Lalb_Chr06g0166561, Lalb_Chr25g0289991, Lalb_Chr17g0342111, Lalb_Chr09g0320481, Lalb_Chr12g0210591, Lalb_Chr06g0169341, Lalb_Chr20g0112161, Lalb_Chr05g0221151, Lalb_Chr02g0152381, Lalb_Chr15g0081571,
Lalb_Chr09g0328321, Lalb_Chr11g0065511, Lalb_Chr02g0152341, Lalb_Chr21g0304911, Lalb_Chr05g0219151, Lalb_Chr15g0076321, Lalb_Chr09g0320711, Lalb_Chr22g0350871, Lalb_Chr05g0213361, Lalb_Chr10g0100611, Lalb_Chr14g0368041, Lalb_Chr16g0384721, Lalb_Chr05g0211591, Lalb_Chr11g0062141, Lalb_Chr18g0059281, Lalb_Chr19g0134101, Lalb_Chr23g0270641, Lalb_Chr01g0003341, Lalb_Chr20g0109521, Lalb_Chr14g0368551, Lalb_Chr08g0234331, Lalb_Chr01g0010481, Lalb_Chr19g0126541, Lalb_Chr10g0105201, Lalb_Chr03g0029301,
Lalb_Chr11g0068161, Lalb_Chr09g0331421, Lalb_Chr21g0305551, Lalb_Chr13g0303751, Lalb_Chr17g0341901, Lalb_Chr25g0279021, Lalb_Chr04g0254741, Lalb_Chr12g0199451, Lalb_Chr08g0243081, Lalb_Chr20g0121621, Lalb_Chr05g0214301, Lalb_Chr20g0121421, Lalb_Chr21g0315011, Lalb_Chr24g0393591, Lalb_Chr07g0181311, Lalb_Chr18g0059431, Lalb_Chr22g0359061, Lalb_Chr08g0244651, Lalb_Chr01g0021541, Lalb_Chr11g0063041, Lalb_Chr14g0362501, Lalb_Chr03g0029581, Lalb_Chr03g0030771, Lalb_Chr07g0195441, Lalb_Chr03g0037181,
Lalb_Chr11g0063771, Lalb_Chr01g0023311, Lalb_Chr20g0121171, Lalb_Chr16g0381871, Lalb_Chr07g0177601, Lalb_Chr04g0250121, Lalb_Chr05g0223131, Lalb_Chr03g0040161, Lalb_Chr05g0219161, Lalb_Chr21g0307651, Lalb_Chr25g0280091, Lalb_Chr08g0231161, Lalb_Chr02g0156891, Lalb_Chr09g0325961, Lalb_Chr14g0371181, Lalb_Chr06g0166131, Lalb_Chr25g0286241, Lalb_Chr20g0117271, Lalb_Chr25g0289271, Lalb_Chr19g0125861, Lalb_Chr25g0287151, Lalb_Chr06g0173301, Lalb_Chr19g0124201, Lalb_Chr19g0137541, Lalb_Chr16g0376721,
Lalb_Chr01g0003331, Lalb_Chr14g0361911, Lalb_Chr05g0211641, Lalb_Chr24g0396051, Lalb_Chr19g0138171, Lalb_Chr05g0211441, Lalb_Chr01g0007631

RNA biosynthesis > transcriptional regulation > AHL transcription factor superfamily (60):
Lalb_Chr09g0329421, Lalb_Chr09g0323831, Lalb_Chr04g0249211, Lalb_Chr13g0291721, Lalb_Chr06g0168901, Lalb_Chr20g0112281, Lalb_Chr16g0385991, Lalb_Chr19g0127281, Lalb_Chr03g0033101, Lalb_Chr09g0324551, Lalb_Chr07g0195461, Lalb_Chr07g0189691, Lalb_Chr04g0252891, Lalb_Chr06g0168351, Lalb_Chr17g0348241, Lalb_Chr17g0339791, Lalb_Chr02g0149231, Lalb_Chr03g0037061, Lalb_Chr07g0189761, Lalb_Chr05g0224821, Lalb_Chr02g0155231, Lalb_Chr17g0346351, Lalb_Chr21g0311281, Lalb_Chr20g0116811, Lalb_Chr08g0246541,
Lalb_Chr21g0311881, Lalb_Chr21g0312391, Lalb_Chr04g0256841, Lalb_Chr12g0208291, Lalb_Chr04g0248821, Lalb_Chr09g0323841, Lalb_Chr08g0242471, Lalb_Chr16g0389541, Lalb_Chr02g0149931, Lalb_Chr05g0214671, Lalb_Chr01g0021651, Lalb_Chr10g0097091, Lalb_Chr17g0344481, Lalb_Chr21g0311271, Lalb_Chr16g0389941, Lalb_Chr05g0213981, Lalb_Chr10g0104711, Lalb_Chr07g0195471, Lalb_Chr05g0225281, Lalb_Chr16g0379851, Lalb_Chr05g0211821, Lalb_Chr04g0260701, Lalb_Chr10g0102721, Lalb_Chr21g0315731, Lalb_Chr19g0131311,
Lalb_Chr25g0283611, Lalb_Chr06g0168361, Lalb_Chr11g0065051, Lalb_Chr10g0097101, Lalb_Chr10g0106651, Lalb_Chr16g0379131, Lalb_Chr25g0283621, Lalb_Chr16g0379151, Lalb_Chr15g0077231, Lalb_Chr03g0039221

RNA biosynthesis > transcriptional regulation > transcription factor (TCX/CPP) (10):
Lalb_Chr05g0211051, Lalb_Chr05g0222991, Lalb_Chr08g0243181, Lalb_Chr09g0319961, Lalb_Chr14g0361901, Lalb_Chr14g0371611, Lalb_Chr16g0388091, Lalb_Chr22g0361531, Lalb_Chr24g0397521, Lalb_Chr24g0402241
